Oxidative phosphorylation in Azospirillum oryzae

Class: Energy metabolism. Proteins placed by automatic annotation (unreviewed entries).

Member: cytochrome-c oxidase (EC 7.1.1.9). Genes: ctaD (HUE56_16230, A0A6N1ALD9), ccoN (HUE56_22135, A0A6N1AN73), ctaD (HUE56_27750, A0A6N1ARN4)
  4 Fe(II)-[cytochrome c] + O2 + 8 H(+)(in) = 4 Fe(III)-[cytochrome c] + 2 H2O + 4 H(+)(out) [RHEA:11436]
Other members. Genes: ccoP (HUE56_22120, A0A6N1ARA0)
